Organism: Methylophilus rhizosphaerae. Proteins placed by automatic annotation (unreviewed entries).

Sub-pathway: L-glutamate 5-semialdehyde from L-glutamate
Step 1 of 2: glutamate 5-kinase (EC 2.7.2.11). Genes: proB (SAMN05192566_2492, A0A1G9EWA1)
  L-glutamate + ATP = L-glutamyl 5-phosphate + ADP [RHEA:14877]
Step 2 of 2: glutamate-5-semialdehyde dehydrogenase (EC 1.2.1.41). Genes: proA (SAMN05192566_1238, A0A1G9BMR5)
  L-glutamate 5-semialdehyde + phosphate + NADP(+) = L-glutamyl 5-phosphate + NADPH + H(+) [RHEA:19541]

Sub-pathway: L-proline from L-glutamate 5-semialdehyde
Step 1 of 1: pyrroline-5-carboxylate reductase (EC 1.5.1.2). Genes: proC (SAMN05192566_0525, A0A1G8ZU85)
  L-proline + NAD(+) = (S)-1-pyrroline-5-carboxylate + NADH + 2 H(+) [RHEA:14105]
  L-proline + NADP(+) = (S)-1-pyrroline-5-carboxylate + NADPH + 2 H(+) [RHEA:14109]

Pathway: L-proline biosynthesis (amino-acid biosynthesis) in Methylophilus rhizosphaerae.
